Organism: Pseudomonas wadenswilerensis. Proteins placed by automatic annotation (unreviewed entries).

Sub-pathway: phenylpyruvate from prephenate
Step 1 of 1: prephenate dehydratase (EC 4.2.1.51); chorismate mutase (EC 5.4.99.5). Genes: pheA (CCOS864_01571, A0A380SWL3)
  prephenate + H(+) = 3-phenylpyruvate + CO2 + H2O [RHEA:21648]
  chorismate = prephenate [RHEA:13897]

Pathway: L-phenylalanine biosynthesis (amino-acid biosynthesis) in Pseudomonas wadenswilerensis.
